CTP biosynthesis via salvage pathway in Proteiniclasticum ruminis

Class: Pyrimidine metabolism. Proteins placed by automatic annotation (unreviewed entries).

Sub-pathway: CTP from cytidine
Step 1 of 3: uridine/cytidine kinase (EC 2.7.1.48). Genes: udk (SAMN04488695_101481, A0A1I4Y9X2)
  uridine + ATP = UMP + ADP + H(+) [RHEA:16825]
  cytidine + ATP = CMP + ADP + H(+) [RHEA:24674]
